Organism: Brachypodium distachyon. Proteins placed by automatic annotation (unreviewed entries).

Sub-pathway: UDP from UMP (UMPK route)
Step 1 of 1: UMP kinase (EC 2.7.4.22). Genes: LOC100834404 (A0A0Q3GKU0)
  UMP + ATP = UDP + ADP [RHEA:24400]

Sub-pathway: CTP from UDP
Step 2 of 2: CTP synthase (glutamine hydrolyzing) (EC 6.3.4.2). Genes: LOC100845896 (I1HFW7), LOC100834103 (I1HG71), LOC100828089 (I1HPF4), LOC100836868 (I1HPZ4), LOC100823696 (I1IHK4)
  UTP + L-glutamine + ATP + H2O = CTP + L-glutamate + ADP + phosphate + 2 H(+) [RHEA:26426]

Not placed at a step:
Other members. Genes: LOC100840998 (I1IXE0)

Pathway: CTP biosynthesis via de novo pathway (pyrimidine metabolism) in Brachypodium distachyon.
